1-deoxy-D-xylulose 5-phosphate biosynthesis in Paenibacillus silvestris

Class: Metabolic intermediate biosynthesis. Proteins placed by automatic annotation (unreviewed entries).

Sub-pathway: 1-deoxy-D-xylulose 5-phosphate from D-glyceraldehyde 3-phosphate and pyruvate
Step 1 of 1: 1-deoxy-D-xylulose-5-phosphate synthase (EC 2.2.1.7). Genes: dxs (GQF01_19425, A0A6L8V3V0)
  D-glyceraldehyde 3-phosphate + pyruvate + H(+) = 1-deoxy-D-xylulose 5-phosphate + CO2 [RHEA:12605]
